Organism: Ascodesmis nigricans. Proteins placed by automatic annotation (unreviewed entries).

Sub-pathway: L-serine from 3-phospho-D-glycerate
Step 1 of 3: phosphoglycerate dehydrogenase (EC 1.1.1.95); 2-oxoglutarate reductase (EC 1.1.1.399). Genes: EX30DRAFT_340100 (A0A4S2MZI1)
  (2R)-3-phosphoglycerate + NAD(+) = 3-phosphooxypyruvate + NADH + H(+) [RHEA:12641]
  (R)-2-hydroxyglutarate + NAD(+) = 2-oxoglutarate + NADH + H(+) [RHEA:49612]
Step 2 of 3: phosphoserine transaminase (EC 2.6.1.52). Genes: EX30DRAFT_339099 (A0A4S2N1A1)
  O-phospho-L-serine + 2-oxoglutarate = 3-phosphooxypyruvate + L-glutamate [RHEA:14329]
  4-(phosphooxy)-L-threonine + 2-oxoglutarate = (R)-3-hydroxy-2-oxo-4-phosphooxybutanoate + L-glutamate [RHEA:16573]

Not placed at a step:
Other members. Genes: EX30DRAFT_315977 (A0A4S2N4M3)

Pathway: L-serine biosynthesis (amino-acid biosynthesis) in Ascodesmis nigricans.
